Selenocysteinyl-tRNA(Sec) biosynthesis in Kineococcus rhizosphaerae

Class: Aminoacyl-tRNA biosynthesis. Proteins placed by automatic annotation (unreviewed entries).

Sub-pathway: L-seryl-tRNA(Sec) from L-serine and tRNA(Sec)
Step 1 of 1: serine--tRNA ligase (EC 6.1.1.11). Genes: serS (CLV37_107184, A0A2T0R2R2)
  tRNA(Ser) + L-serine + ATP = L-seryl-tRNA(Ser) + AMP + diphosphate + H(+) [RHEA:12292]
  tRNA(Sec) + L-serine + ATP = L-seryl-tRNA(Sec) + AMP + diphosphate + H(+) [RHEA:42580]

Sub-pathway: selenocysteinyl-tRNA(Sec) from L-seryl-tRNA(Sec) (bacterial route)
Step 1 of 1: L-seryl-tRNA(Sec) selenium transferase (EC 2.9.1.1). Genes: selA (CLV37_101518, A0A2T0RAU1)
  L-seryl-tRNA(Sec) + selenophosphate + H(+) = L-selenocysteinyl-tRNA(Sec) + phosphate [RHEA:22728]
